# ONIVA01G10020 targets (part 1 of 8)

Organism: Oryza nivara
Source: PlantRegMap
Method: promoter scan with the factor's binding motif, no further support

Genes with the motif in their promoter (16077):
EPlONIG00000000009, EPlONIG00000000027, EPlONIG00000000028, EPlONIG00000000039, EPlONIG00000000040, EPlONIG00000000042, EPlONIG00000000043, EPlONIG00000000044, EPlONIG00000000051, EPlONIG00000000055, EPlONIG00000000056, EPlONIG00000000064, EPlONIG00000000078, EPlONIG00000000080, EPlONIG00000000090, EPlONIG00000000101, EPlONIG00000000126, EPlONIG00000000129, EPlONIG00000000140, EPlONIG00000000145, EPlONIG00000000178, EPlONIG00000000192, EPlONIG00000000212, EPlONIG00000000221, EPlONIG00000000233,
EPlONIG00000000239, EPlONIG00000000247, EPlONIG00000000261, EPlONIG00000000294, EPlONIG00000000309, EPlONIG00000000328, EPlONIG00000000329, EPlONIG00000000342, EPlONIG00000000356, EPlONIG00000000361, EPlONIG00000000362, EPlONIG00000000368, EPlONIG00000000391, EPlONIG00000000407, EPlONIG00000000470, EPlONIG00000000478, EPlONIG00000000479, EPlONIG00000000485, EPlONIG00000000534, EPlONIG00000000551, EPlONIG00000000599, EPlONIG00000000600, EPlONIG00000000620, EPlONIG00000000625, EPlONIG00000000630,
EPlONIG00000000632, EPlONIG00000000655, EPlONIG00000000687, EPlONIG00000000696, EPlONIG00000000698, EPlONIG00000000707, EPlONIG00000000743, EPlONIG00000000744, EPlONIG00000000761, EPlONIG00000000766, EPlONIG00000000774, EPlONIG00000000795, EPlONIG00000000797, EPlONIG00000000800, EPlONIG00000000801, EPlONIG00000000807, EPlONIG00000000850, EPlONIG00000000859, EPlONIG00000000860, EPlONIG00000000861, EPlONIG00000000868, EPlONIG00000000874, EPlONIG00000000883, EPlONIG00000000892, EPlONIG00000000893,
EPlONIG00000000912, EPlONIG00000000934, EPlONIG00000000942, EPlONIG00000000944, EPlONIG00000000945, EPlONIG00000000967, EPlONIG00000000968, EPlONIG00000001005, EPlONIG00000001013, EPlONIG00000001015, EPlONIG00000001016, EPlONIG00000001068, EPlONIG00000001072, EPlONIG00000001073, EPlONIG00000001079, EPlONIG00000001117, EPlONIG00000001141, EPlONIG00000001143, EPlONIG00000001144, EPlONIG00000001177, EPlONIG00000001182, EPlONIG00000001191, EPlONIG00000001195, EPlONIG00000001197, EPlONIG00000001212,
EPlONIG00000001231, EPlONIG00000001232, EPlONIG00000001247, EPlONIG00000001288, EPlONIG00000001301, EPlONIG00000001315, EPlONIG00000001320, EPlONIG00000001321, EPlONIG00000001327, EPlONIG00000001335, EPlONIG00000001349, EPlONIG00000001363, EPlONIG00000001389, EPlONIG00000001402, EPlONIG00000001404, EPlONIG00000001405, EPlONIG00000001442, EPlONIG00000001459, EPlONIG00000001500, EPlONIG00000001502, EPlONIG00000001504, EPlONIG00000001518, EPlONIG00000001520, EPlONIG00000001525, EPlONIG00000001526,
EPlONIG00000001529, EPlONIG00000001558, EPlONIG00000001560, EPlONIG00000001563, EPlONIG00000001567, EPlONIG00000001625, EPlONIG00000001630, EPlONIG00000001649, EPlONIG00000001662, EPlONIG00000001668, EPlONIG00000001670, EPlONIG00000001683, EPlONIG00000001685, EPlONIG00000001698, EPlONIG00000001703, EPlONIG00000001705, EPlONIG00000001706, EPlONIG00000001712, EPlONIG00000001713, EPlONIG00000001720, EPlONIG00000001728, EPlONIG00000001731, EPlONIG00000001733, EPlONIG00000001744, EPlONIG00000001751,
EPlONIG00000001765, EPlONIG00000001766, EPlONIG00000001770, EPlONIG00000001777, EPlONIG00000001795, EPlONIG00000001819, EPlONIG00000001821, EPlONIG00000001824, EPlONIG00000001830, EPlONIG00000001841, EPlONIG00000001846, EPlONIG00000001857, EPlONIG00000001861, EPlONIG00000001886, EPlONIG00000001896, EPlONIG00000001898, EPlONIG00000001932, EPlONIG00000001946, EPlONIG00000001947, EPlONIG00000001957, ONIVA01G00050, ONIVA01G00070, ONIVA01G00090, ONIVA01G00150, ONIVA01G00230,
ONIVA01G00260, ONIVA01G00290, ONIVA01G00340, ONIVA01G00350, ONIVA01G00390, ONIVA01G00420, ONIVA01G00430, ONIVA01G00470, ONIVA01G00480, ONIVA01G00490, ONIVA01G00500, ONIVA01G00530, ONIVA01G00570, ONIVA01G00590, ONIVA01G00620, ONIVA01G00630, ONIVA01G00700, ONIVA01G00720, ONIVA01G00810, ONIVA01G00820, ONIVA01G00830, ONIVA01G00840, ONIVA01G00860, ONIVA01G00870, ONIVA01G00890,
ONIVA01G00900, ONIVA01G00910, ONIVA01G00980, ONIVA01G01010, ONIVA01G01020, ONIVA01G01050, ONIVA01G01100, ONIVA01G01150, ONIVA01G01170, ONIVA01G01240, ONIVA01G01260, ONIVA01G01310, ONIVA01G01350, ONIVA01G01360, ONIVA01G01370, ONIVA01G01380, ONIVA01G01420, ONIVA01G01480, ONIVA01G01490, ONIVA01G01500, ONIVA01G01540, ONIVA01G01580, ONIVA01G01590, ONIVA01G01620, ONIVA01G01650,
ONIVA01G01660, ONIVA01G01720, ONIVA01G01730, ONIVA01G01760, ONIVA01G01770, ONIVA01G01780, ONIVA01G01910, ONIVA01G01940, ONIVA01G01950, ONIVA01G01980, ONIVA01G02030, ONIVA01G02050, ONIVA01G02120, ONIVA01G02140, ONIVA01G02150, ONIVA01G02160, ONIVA01G02170, ONIVA01G02180, ONIVA01G02270, ONIVA01G02300, ONIVA01G02310, ONIVA01G02320, ONIVA01G02390, ONIVA01G02400, ONIVA01G02430,
ONIVA01G02490, ONIVA01G02510, ONIVA01G02520, ONIVA01G02530, ONIVA01G02540, ONIVA01G02550, ONIVA01G02560, ONIVA01G02570, ONIVA01G02580, ONIVA01G02590, ONIVA01G02600, ONIVA01G02630, ONIVA01G02680, ONIVA01G02730, ONIVA01G02790, ONIVA01G02810, ONIVA01G02830, ONIVA01G02840, ONIVA01G02880, ONIVA01G02900, ONIVA01G02920, ONIVA01G02950, ONIVA01G02960, ONIVA01G02990, ONIVA01G03020,
ONIVA01G03030, ONIVA01G03040, ONIVA01G03050, ONIVA01G03080, ONIVA01G03110, ONIVA01G03120, ONIVA01G03130, ONIVA01G03160, ONIVA01G03170, ONIVA01G03190, ONIVA01G03210, ONIVA01G03250, ONIVA01G03310, ONIVA01G03320, ONIVA01G03330, ONIVA01G03350, ONIVA01G03370, ONIVA01G03390, ONIVA01G03400, ONIVA01G03410, ONIVA01G03420, ONIVA01G03430, ONIVA01G03440, ONIVA01G03450, ONIVA01G03460,
ONIVA01G03490, ONIVA01G03530, ONIVA01G03630, ONIVA01G03650, ONIVA01G03670, ONIVA01G03680, ONIVA01G03690, ONIVA01G03720, ONIVA01G03770, ONIVA01G03780, ONIVA01G03790, ONIVA01G03850, ONIVA01G03860, ONIVA01G03870, ONIVA01G03880, ONIVA01G03910, ONIVA01G03920, ONIVA01G03940, ONIVA01G03950, ONIVA01G03960, ONIVA01G03980, ONIVA01G04030, ONIVA01G04040, ONIVA01G04050, ONIVA01G04080,
ONIVA01G04090, ONIVA01G04100, ONIVA01G04110, ONIVA01G04120, ONIVA01G04130, ONIVA01G04140, ONIVA01G04150, ONIVA01G04160, ONIVA01G04170, ONIVA01G04180, ONIVA01G04200, ONIVA01G04210, ONIVA01G04260, ONIVA01G04270, ONIVA01G04280, ONIVA01G04290, ONIVA01G04320, ONIVA01G04330, ONIVA01G04360, ONIVA01G04380, ONIVA01G04400, ONIVA01G04410, ONIVA01G04470, ONIVA01G04480, ONIVA01G04490,
ONIVA01G04520, ONIVA01G04530, ONIVA01G04550, ONIVA01G04560, ONIVA01G04590, ONIVA01G04620, ONIVA01G04630, ONIVA01G04670, ONIVA01G04680, ONIVA01G04700, ONIVA01G04720, ONIVA01G04730, ONIVA01G04750, ONIVA01G04800, ONIVA01G04810, ONIVA01G04820, ONIVA01G04830, ONIVA01G04870, ONIVA01G04890, ONIVA01G04930, ONIVA01G04940, ONIVA01G04950, ONIVA01G04970, ONIVA01G05030, ONIVA01G05050,
ONIVA01G05070, ONIVA01G05080, ONIVA01G05100, ONIVA01G05110, ONIVA01G05120, ONIVA01G05160, ONIVA01G05170, ONIVA01G05200, ONIVA01G05210, ONIVA01G05230, ONIVA01G05240, ONIVA01G05290, ONIVA01G05380, ONIVA01G05390, ONIVA01G05400, ONIVA01G05420, ONIVA01G05430, ONIVA01G05440, ONIVA01G05480, ONIVA01G05490, ONIVA01G05500, ONIVA01G05520, ONIVA01G05540, ONIVA01G05550, ONIVA01G05570,
ONIVA01G05590, ONIVA01G05600, ONIVA01G05630, ONIVA01G05660, ONIVA01G05690, ONIVA01G05730, ONIVA01G05760, ONIVA01G05800, ONIVA01G05820, ONIVA01G05840, ONIVA01G05870, ONIVA01G05880, ONIVA01G05900, ONIVA01G05910, ONIVA01G05920, ONIVA01G05930, ONIVA01G05940, ONIVA01G05950, ONIVA01G05960, ONIVA01G05980, ONIVA01G06000, ONIVA01G06030, ONIVA01G06040, ONIVA01G06060, ONIVA01G06080,
ONIVA01G06110, ONIVA01G06130, ONIVA01G06160, ONIVA01G06180, ONIVA01G06210, ONIVA01G06220, ONIVA01G06230, ONIVA01G06240, ONIVA01G06250, ONIVA01G06260, ONIVA01G06270, ONIVA01G06280, ONIVA01G06290, ONIVA01G06300, ONIVA01G06340, ONIVA01G06350, ONIVA01G06370, ONIVA01G06380, ONIVA01G06390, ONIVA01G06420, ONIVA01G06440, ONIVA01G06460, ONIVA01G06480, ONIVA01G06490, ONIVA01G06500,
ONIVA01G06510, ONIVA01G06530, ONIVA01G06540, ONIVA01G06560, ONIVA01G06570, ONIVA01G06630, ONIVA01G06670, ONIVA01G06710, ONIVA01G06760, ONIVA01G06770, ONIVA01G06800, ONIVA01G06840, ONIVA01G06850, ONIVA01G06860, ONIVA01G06880, ONIVA01G06900, ONIVA01G06930, ONIVA01G06940, ONIVA01G06950, ONIVA01G06960, ONIVA01G07000, ONIVA01G07040, ONIVA01G07050, ONIVA01G07060, ONIVA01G07070,
ONIVA01G07080, ONIVA01G07120, ONIVA01G07180, ONIVA01G07200, ONIVA01G07220, ONIVA01G07230, ONIVA01G07240, ONIVA01G07250, ONIVA01G07260, ONIVA01G07270, ONIVA01G07280, ONIVA01G07290, ONIVA01G07300, ONIVA01G07320, ONIVA01G07340, ONIVA01G07400, ONIVA01G07430, ONIVA01G07440, ONIVA01G07480, ONIVA01G07520, ONIVA01G07550, ONIVA01G07580, ONIVA01G07610, ONIVA01G07630, ONIVA01G07650,
ONIVA01G07660, ONIVA01G07670, ONIVA01G07680, ONIVA01G07690, ONIVA01G07700, ONIVA01G07720, ONIVA01G07730, ONIVA01G07740, ONIVA01G07750, ONIVA01G07760, ONIVA01G07770, ONIVA01G07820, ONIVA01G07870, ONIVA01G07900, ONIVA01G07910, ONIVA01G07920, ONIVA01G07930, ONIVA01G07940, ONIVA01G07950, ONIVA01G07970, ONIVA01G07980, ONIVA01G07990, ONIVA01G08010, ONIVA01G08030, ONIVA01G08090,
ONIVA01G08100, ONIVA01G08110, ONIVA01G08160, ONIVA01G08170, ONIVA01G08180, ONIVA01G08190, ONIVA01G08200, ONIVA01G08220, ONIVA01G08230, ONIVA01G08240, ONIVA01G08250, ONIVA01G08260, ONIVA01G08270, ONIVA01G08300, ONIVA01G08340, ONIVA01G08350, ONIVA01G08360, ONIVA01G08370, ONIVA01G08390, ONIVA01G08400, ONIVA01G08410, ONIVA01G08420, ONIVA01G08450, ONIVA01G08460, ONIVA01G08480,
ONIVA01G08490, ONIVA01G08510, ONIVA01G08530, ONIVA01G08540, ONIVA01G08560, ONIVA01G08580, ONIVA01G08590, ONIVA01G08610, ONIVA01G08630, ONIVA01G08640, ONIVA01G08650, ONIVA01G08670, ONIVA01G08680, ONIVA01G08700, ONIVA01G08710, ONIVA01G08720, ONIVA01G08830, ONIVA01G08840, ONIVA01G08850, ONIVA01G08860, ONIVA01G08870, ONIVA01G08880, ONIVA01G08910, ONIVA01G08950, ONIVA01G08990,
ONIVA01G09060, ONIVA01G09110, ONIVA01G09150, ONIVA01G09160, ONIVA01G09180, ONIVA01G09250, ONIVA01G09340, ONIVA01G09400, ONIVA01G09410, ONIVA01G09420, ONIVA01G09470, ONIVA01G09510, ONIVA01G09520, ONIVA01G09540, ONIVA01G09550, ONIVA01G09570, ONIVA01G09580, ONIVA01G09590, ONIVA01G09620, ONIVA01G09640, ONIVA01G09650, ONIVA01G09670, ONIVA01G09680, ONIVA01G09730, ONIVA01G09780,
ONIVA01G09790, ONIVA01G09800, ONIVA01G09820, ONIVA01G09850, ONIVA01G09860, ONIVA01G09880, ONIVA01G09900, ONIVA01G09930, ONIVA01G09940, ONIVA01G09950, ONIVA01G09980, ONIVA01G10010, ONIVA01G10020, ONIVA01G10030, ONIVA01G10040, ONIVA01G10050, ONIVA01G10060, ONIVA01G10080, ONIVA01G10090, ONIVA01G10160, ONIVA01G10180, ONIVA01G10190, ONIVA01G10200, ONIVA01G10230, ONIVA01G10290,
ONIVA01G10380, ONIVA01G10430, ONIVA01G10460, ONIVA01G10530, ONIVA01G10540, ONIVA01G10550, ONIVA01G10600, ONIVA01G10620, ONIVA01G10640, ONIVA01G10650, ONIVA01G10670, ONIVA01G10680, ONIVA01G10690, ONIVA01G10700, ONIVA01G10710, ONIVA01G10730, ONIVA01G10740, ONIVA01G10800, ONIVA01G10810, ONIVA01G10840, ONIVA01G10900, ONIVA01G10930, ONIVA01G10940, ONIVA01G10960, ONIVA01G10980,
ONIVA01G11030, ONIVA01G11040, ONIVA01G11050, ONIVA01G11060, ONIVA01G11090, ONIVA01G11120, ONIVA01G11140, ONIVA01G11150, ONIVA01G11200, ONIVA01G11210, ONIVA01G11250, ONIVA01G11280, ONIVA01G11290, ONIVA01G11360, ONIVA01G11370, ONIVA01G11380, ONIVA01G11390, ONIVA01G11420, ONIVA01G11430, ONIVA01G11440, ONIVA01G11460, ONIVA01G11470, ONIVA01G11480, ONIVA01G11490, ONIVA01G11500,
ONIVA01G11510, ONIVA01G11520, ONIVA01G11550, ONIVA01G11560, ONIVA01G11570, ONIVA01G11590, ONIVA01G11630, ONIVA01G11640, ONIVA01G11650, ONIVA01G11660, ONIVA01G11670, ONIVA01G11680, ONIVA01G11690, ONIVA01G11740, ONIVA01G11750, ONIVA01G11760, ONIVA01G11790, ONIVA01G11800, ONIVA01G11810, ONIVA01G11820, ONIVA01G11850, ONIVA01G11860, ONIVA01G11880, ONIVA01G11930, ONIVA01G11960,
ONIVA01G11980, ONIVA01G11990, ONIVA01G12000, ONIVA01G12010, ONIVA01G12020, ONIVA01G12030, ONIVA01G12060, ONIVA01G12080, ONIVA01G12100, ONIVA01G12110, ONIVA01G12150, ONIVA01G12160, ONIVA01G12180, ONIVA01G12200, ONIVA01G12210, ONIVA01G12220, ONIVA01G12230, ONIVA01G12270, ONIVA01G12310, ONIVA01G12330, ONIVA01G12350, ONIVA01G12370, ONIVA01G12390, ONIVA01G12400, ONIVA01G12410,
ONIVA01G12430, ONIVA01G12440, ONIVA01G12460, ONIVA01G12470, ONIVA01G12490, ONIVA01G12500, ONIVA01G12520, ONIVA01G12540, ONIVA01G12610, ONIVA01G12630, ONIVA01G12660, ONIVA01G12670, ONIVA01G12690, ONIVA01G12700, ONIVA01G12710, ONIVA01G12750, ONIVA01G12760, ONIVA01G12770, ONIVA01G12790, ONIVA01G12800, ONIVA01G12810, ONIVA01G12840, ONIVA01G12870, ONIVA01G12890, ONIVA01G12930,
ONIVA01G12940, ONIVA01G12950, ONIVA01G12960, ONIVA01G12970, ONIVA01G12990, ONIVA01G13010, ONIVA01G13020, ONIVA01G13040, ONIVA01G13060, ONIVA01G13070, ONIVA01G13080, ONIVA01G13100, ONIVA01G13120, ONIVA01G13130, ONIVA01G13150, ONIVA01G13160, ONIVA01G13170, ONIVA01G13180, ONIVA01G13190, ONIVA01G13210, ONIVA01G13290, ONIVA01G13310, ONIVA01G13360, ONIVA01G13370, ONIVA01G13380,
ONIVA01G13400, ONIVA01G13430, ONIVA01G13450, ONIVA01G13470, ONIVA01G13490, ONIVA01G13500, ONIVA01G13510, ONIVA01G13520, ONIVA01G13540, ONIVA01G13560, ONIVA01G13580, ONIVA01G13590, ONIVA01G13640, ONIVA01G13670, ONIVA01G13720, ONIVA01G13770, ONIVA01G13780, ONIVA01G13800, ONIVA01G13810, ONIVA01G13820, ONIVA01G13840, ONIVA01G13860, ONIVA01G13870, ONIVA01G13880, ONIVA01G13910,
ONIVA01G13930, ONIVA01G13940, ONIVA01G13980, ONIVA01G13990, ONIVA01G14000, ONIVA01G14010, ONIVA01G14040, ONIVA01G14050, ONIVA01G14070, ONIVA01G14080, ONIVA01G14090, ONIVA01G14110, ONIVA01G14140, ONIVA01G14150, ONIVA01G14160, ONIVA01G14180, ONIVA01G14220, ONIVA01G14230, ONIVA01G14250, ONIVA01G14310, ONIVA01G14340, ONIVA01G14350, ONIVA01G14360, ONIVA01G14370, ONIVA01G14380,
ONIVA01G14390, ONIVA01G14410, ONIVA01G14420, ONIVA01G14440, ONIVA01G14480, ONIVA01G14510, ONIVA01G14530, ONIVA01G14550, ONIVA01G14580, ONIVA01G14600, ONIVA01G14720, ONIVA01G14790, ONIVA01G14800, ONIVA01G14820, ONIVA01G14830, ONIVA01G14840, ONIVA01G14850, ONIVA01G14860, ONIVA01G14870, ONIVA01G14890, ONIVA01G14910, ONIVA01G14920, ONIVA01G14930, ONIVA01G14990, ONIVA01G15000,
ONIVA01G15010, ONIVA01G15080, ONIVA01G15090, ONIVA01G15110, ONIVA01G15140, ONIVA01G15170, ONIVA01G15180, ONIVA01G15190, ONIVA01G15200, ONIVA01G15230, ONIVA01G15280, ONIVA01G15290, ONIVA01G15310, ONIVA01G15330, ONIVA01G15340, ONIVA01G15350, ONIVA01G15380, ONIVA01G15390, ONIVA01G15400, ONIVA01G15410, ONIVA01G15440, ONIVA01G15470, ONIVA01G15500, ONIVA01G15550, ONIVA01G15560,
ONIVA01G15590, ONIVA01G15620, ONIVA01G15630, ONIVA01G15660, ONIVA01G15680, ONIVA01G15700, ONIVA01G15780, ONIVA01G15810, ONIVA01G15820, ONIVA01G15830, ONIVA01G15860, ONIVA01G15870, ONIVA01G15880, ONIVA01G15900, ONIVA01G15920, ONIVA01G15940, ONIVA01G15970, ONIVA01G15980, ONIVA01G16020, ONIVA01G16030, ONIVA01G16040, ONIVA01G16060, ONIVA01G16070, ONIVA01G16080, ONIVA01G16110,
ONIVA01G16120, ONIVA01G16150, ONIVA01G16190, ONIVA01G16220, ONIVA01G16250, ONIVA01G16300, ONIVA01G16310, ONIVA01G16320, ONIVA01G16340, ONIVA01G16370, ONIVA01G16380, ONIVA01G16410, ONIVA01G16420, ONIVA01G16460, ONIVA01G16470, ONIVA01G16480, ONIVA01G16510, ONIVA01G16540, ONIVA01G16550, ONIVA01G16590, ONIVA01G16600, ONIVA01G16630, ONIVA01G16660, ONIVA01G16700, ONIVA01G16710,
ONIVA01G16720, ONIVA01G16730, ONIVA01G16790, ONIVA01G16800, ONIVA01G16810, ONIVA01G16830, ONIVA01G16840, ONIVA01G16880, ONIVA01G16900, ONIVA01G16910, ONIVA01G16930, ONIVA01G16940, ONIVA01G16960, ONIVA01G16980, ONIVA01G17000, ONIVA01G17010, ONIVA01G17020, ONIVA01G17030, ONIVA01G17050, ONIVA01G17090, ONIVA01G17110, ONIVA01G17120, ONIVA01G17150, ONIVA01G17160, ONIVA01G17200,
ONIVA01G17250, ONIVA01G17270, ONIVA01G17290, ONIVA01G17350, ONIVA01G17360, ONIVA01G17380, ONIVA01G17410, ONIVA01G17450, ONIVA01G17470, ONIVA01G17480, ONIVA01G17490, ONIVA01G17520, ONIVA01G17540, ONIVA01G17590, ONIVA01G17650, ONIVA01G17660, ONIVA01G17670, ONIVA01G17710, ONIVA01G17720, ONIVA01G17760, ONIVA01G17860, ONIVA01G17870, ONIVA01G17910, ONIVA01G17950, ONIVA01G17970,
ONIVA01G17980, ONIVA01G18000, ONIVA01G18050, ONIVA01G18080, ONIVA01G18090, ONIVA01G18110, ONIVA01G18150, ONIVA01G18160, ONIVA01G18200, ONIVA01G18290, ONIVA01G18390, ONIVA01G18410, ONIVA01G18440, ONIVA01G18460, ONIVA01G18470, ONIVA01G18490, ONIVA01G18500, ONIVA01G18520, ONIVA01G18590, ONIVA01G18610, ONIVA01G18640, ONIVA01G18650, ONIVA01G18660, ONIVA01G18680, ONIVA01G18720,
ONIVA01G18760, ONIVA01G18790, ONIVA01G18820, ONIVA01G18840, ONIVA01G18850, ONIVA01G18870, ONIVA01G18880, ONIVA01G18900, ONIVA01G18910, ONIVA01G18940, ONIVA01G18950, ONIVA01G18960, ONIVA01G18990, ONIVA01G19000, ONIVA01G19030, ONIVA01G19080, ONIVA01G19210, ONIVA01G19220, ONIVA01G19230, ONIVA01G19250, ONIVA01G19270, ONIVA01G19290, ONIVA01G19330, ONIVA01G19360, ONIVA01G19370,
ONIVA01G19410, ONIVA01G19440, ONIVA01G19460, ONIVA01G19470, ONIVA01G19480, ONIVA01G19490, ONIVA01G19510, ONIVA01G19530, ONIVA01G19540, ONIVA01G19550, ONIVA01G19630, ONIVA01G19650, ONIVA01G19690, ONIVA01G19750, ONIVA01G19770, ONIVA01G19780, ONIVA01G19790, ONIVA01G19800, ONIVA01G19810, ONIVA01G19830, ONIVA01G19890, ONIVA01G19900, ONIVA01G19980, ONIVA01G20010, ONIVA01G20040,
ONIVA01G20050, ONIVA01G20060, ONIVA01G20120, ONIVA01G20160, ONIVA01G20170, ONIVA01G20190, ONIVA01G20200, ONIVA01G20210, ONIVA01G20230, ONIVA01G20270, ONIVA01G20280, ONIVA01G20320, ONIVA01G20330, ONIVA01G20340, ONIVA01G20360, ONIVA01G20380, ONIVA01G20390, ONIVA01G20400, ONIVA01G20430, ONIVA01G20460, ONIVA01G20510, ONIVA01G20530, ONIVA01G20580, ONIVA01G20590, ONIVA01G20630,
ONIVA01G20640, ONIVA01G20650, ONIVA01G20660, ONIVA01G20700, ONIVA01G20710, ONIVA01G20750, ONIVA01G20760, ONIVA01G20790, ONIVA01G20810, ONIVA01G20830, ONIVA01G20840, ONIVA01G20870, ONIVA01G20890, ONIVA01G20910, ONIVA01G20930, ONIVA01G20950, ONIVA01G21020, ONIVA01G21030, ONIVA01G21040, ONIVA01G21050, ONIVA01G21100, ONIVA01G21200, ONIVA01G21210, ONIVA01G21230, ONIVA01G21240,
ONIVA01G21320, ONIVA01G21330, ONIVA01G21350, ONIVA01G21360, ONIVA01G21400, ONIVA01G21450, ONIVA01G21460, ONIVA01G21470, ONIVA01G21480, ONIVA01G21490, ONIVA01G21500, ONIVA01G21560, ONIVA01G21570, ONIVA01G21580, ONIVA01G21590, ONIVA01G21620, ONIVA01G21630, ONIVA01G21640, ONIVA01G21650, ONIVA01G21670, ONIVA01G21680, ONIVA01G21690, ONIVA01G21700, ONIVA01G21710, ONIVA01G21720,
ONIVA01G21730, ONIVA01G21740, ONIVA01G21770, ONIVA01G21780, ONIVA01G21790, ONIVA01G21810, ONIVA01G21890, ONIVA01G21910, ONIVA01G21930, ONIVA01G21940, ONIVA01G21970, ONIVA01G22000, ONIVA01G22010, ONIVA01G22040, ONIVA01G22050, ONIVA01G22090, ONIVA01G22120, ONIVA01G22140, ONIVA01G22160, ONIVA01G22170, ONIVA01G22180, ONIVA01G22190, ONIVA01G22210, ONIVA01G22220, ONIVA01G22260,
ONIVA01G22270, ONIVA01G22280, ONIVA01G22290, ONIVA01G22360, ONIVA01G22390, ONIVA01G22400, ONIVA01G22420, ONIVA01G22440, ONIVA01G22450, ONIVA01G22470, ONIVA01G22480, ONIVA01G22490, ONIVA01G22520, ONIVA01G22540, ONIVA01G22550, ONIVA01G22600, ONIVA01G22620, ONIVA01G22630, ONIVA01G22640, ONIVA01G22650, ONIVA01G22660, ONIVA01G22690, ONIVA01G22720, ONIVA01G22730, ONIVA01G22750,
ONIVA01G22770, ONIVA01G22790, ONIVA01G22800, ONIVA01G22810, ONIVA01G22820, ONIVA01G22840, ONIVA01G22850, ONIVA01G22880, ONIVA01G22890, ONIVA01G23000, ONIVA01G23020, ONIVA01G23040, ONIVA01G23050, ONIVA01G23080, ONIVA01G23090, ONIVA01G23100, ONIVA01G23110, ONIVA01G23120, ONIVA01G23130, ONIVA01G23170, ONIVA01G23200, ONIVA01G23240, ONIVA01G23260, ONIVA01G23280, ONIVA01G23290,
ONIVA01G23340, ONIVA01G23360, ONIVA01G23390, ONIVA01G23400, ONIVA01G23450, ONIVA01G23530, ONIVA01G23550, ONIVA01G23560, ONIVA01G23590, ONIVA01G23600, ONIVA01G23640, ONIVA01G23670, ONIVA01G23690, ONIVA01G23710, ONIVA01G23730, ONIVA01G23750, ONIVA01G23760, ONIVA01G23770, ONIVA01G23790, ONIVA01G23800, ONIVA01G23810, ONIVA01G23850, ONIVA01G23860, ONIVA01G23870, ONIVA01G23880,
ONIVA01G23900, ONIVA01G23910, ONIVA01G23920, ONIVA01G23930, ONIVA01G23940, ONIVA01G24020, ONIVA01G24050, ONIVA01G24060, ONIVA01G24080, ONIVA01G24090, ONIVA01G24100, ONIVA01G24110, ONIVA01G24150, ONIVA01G24180, ONIVA01G24190, ONIVA01G24210, ONIVA01G24220, ONIVA01G24270, ONIVA01G24280, ONIVA01G24330, ONIVA01G24340, ONIVA01G24390, ONIVA01G24400, ONIVA01G24420, ONIVA01G24440,
ONIVA01G24460, ONIVA01G24470, ONIVA01G24480, ONIVA01G24490, ONIVA01G24500, ONIVA01G24510, ONIVA01G24560, ONIVA01G24610, ONIVA01G24620, ONIVA01G24660, ONIVA01G24670, ONIVA01G24720, ONIVA01G24760, ONIVA01G24770, ONIVA01G24790, ONIVA01G24820, ONIVA01G24840, ONIVA01G24860, ONIVA01G24880, ONIVA01G24900, ONIVA01G24910, ONIVA01G24930, ONIVA01G24940, ONIVA01G24990, ONIVA01G25040,
ONIVA01G25090, ONIVA01G25100, ONIVA01G25130, ONIVA01G25140, ONIVA01G25160, ONIVA01G25190, ONIVA01G25200, ONIVA01G25220, ONIVA01G25230, ONIVA01G25280, ONIVA01G25340, ONIVA01G25350, ONIVA01G25390, ONIVA01G25400, ONIVA01G25430, ONIVA01G25450, ONIVA01G25470, ONIVA01G25490, ONIVA01G25510, ONIVA01G25520, ONIVA01G25530, ONIVA01G25550, ONIVA01G25560, ONIVA01G25570, ONIVA01G25610,
ONIVA01G25620, ONIVA01G25630, ONIVA01G25640, ONIVA01G25680, ONIVA01G25750, ONIVA01G25760, ONIVA01G25770, ONIVA01G25790, ONIVA01G25800, ONIVA01G25830, ONIVA01G25860, ONIVA01G25870, ONIVA01G25880, ONIVA01G25890, ONIVA01G25900, ONIVA01G25910, ONIVA01G25920, ONIVA01G25930, ONIVA01G25940, ONIVA01G25950, ONIVA01G25960, ONIVA01G25970, ONIVA01G25990, ONIVA01G26000, ONIVA01G26020,
ONIVA01G26070, ONIVA01G26080, ONIVA01G26100, ONIVA01G26130, ONIVA01G26140, ONIVA01G26160, ONIVA01G26190, ONIVA01G26210, ONIVA01G26230, ONIVA01G26250, ONIVA01G26300, ONIVA01G26340, ONIVA01G26350, ONIVA01G26360, ONIVA01G26370, ONIVA01G26390, ONIVA01G26410, ONIVA01G26420, ONIVA01G26460, ONIVA01G26470, ONIVA01G26480, ONIVA01G26500, ONIVA01G26510, ONIVA01G26520, ONIVA01G26570,
ONIVA01G26580, ONIVA01G26590, ONIVA01G26600, ONIVA01G26610, ONIVA01G26630, ONIVA01G26640, ONIVA01G26660, ONIVA01G26670, ONIVA01G26680, ONIVA01G26710, ONIVA01G26740, ONIVA01G26760, ONIVA01G26770, ONIVA01G26820, ONIVA01G26850, ONIVA01G26860, ONIVA01G26890, ONIVA01G26900, ONIVA01G26930, ONIVA01G26950, ONIVA01G26980, ONIVA01G26990, ONIVA01G27000, ONIVA01G27010, ONIVA01G27030,
ONIVA01G27050, ONIVA01G27060, ONIVA01G27070, ONIVA01G27110, ONIVA01G27130, ONIVA01G27140, ONIVA01G27150, ONIVA01G27170, ONIVA01G27210, ONIVA01G27230, ONIVA01G27250, ONIVA01G27310, ONIVA01G27320, ONIVA01G27360, ONIVA01G27370, ONIVA01G27400, ONIVA01G27430, ONIVA01G27440, ONIVA01G27490, ONIVA01G27510, ONIVA01G27530, ONIVA01G27560, ONIVA01G27570, ONIVA01G27580, ONIVA01G27610,
ONIVA01G27630, ONIVA01G27670, ONIVA01G27690, ONIVA01G27710, ONIVA01G27740, ONIVA01G27790, ONIVA01G27810, ONIVA01G27830, ONIVA01G27840, ONIVA01G27850, ONIVA01G27870, ONIVA01G27890, ONIVA01G27900, ONIVA01G27910, ONIVA01G27980, ONIVA01G27990, ONIVA01G28030, ONIVA01G28040, ONIVA01G28100, ONIVA01G28150, ONIVA01G28180, ONIVA01G28190, ONIVA01G28200, ONIVA01G28250, ONIVA01G28260,
ONIVA01G28280, ONIVA01G28300, ONIVA01G28310, ONIVA01G28320, ONIVA01G28330, ONIVA01G28350, ONIVA01G28360, ONIVA01G28420, ONIVA01G28450, ONIVA01G28500, ONIVA01G28510, ONIVA01G28530, ONIVA01G28570, ONIVA01G28590, ONIVA01G28610, ONIVA01G28650, ONIVA01G28660, ONIVA01G28670, ONIVA01G28680, ONIVA01G28690, ONIVA01G28710, ONIVA01G28720, ONIVA01G28730, ONIVA01G28740, ONIVA01G28750,
ONIVA01G28800, ONIVA01G28820, ONIVA01G28830, ONIVA01G28870, ONIVA01G28890, ONIVA01G28930, ONIVA01G28950, ONIVA01G28960, ONIVA01G28980, ONIVA01G28990, ONIVA01G29010, ONIVA01G29020, ONIVA01G29130, ONIVA01G29140, ONIVA01G29150, ONIVA01G29220, ONIVA01G29290, ONIVA01G29340, ONIVA01G29350, ONIVA01G29380, ONIVA01G29410, ONIVA01G29420, ONIVA01G29430, ONIVA01G29440, ONIVA01G29450,
ONIVA01G29460, ONIVA01G29490, ONIVA01G29500, ONIVA01G29540, ONIVA01G29560, ONIVA01G29600, ONIVA01G29610, ONIVA01G29620, ONIVA01G29690, ONIVA01G29740, ONIVA01G29750, ONIVA01G29780, ONIVA01G29790, ONIVA01G29800, ONIVA01G29840, ONIVA01G29850, ONIVA01G29900, ONIVA01G29910, ONIVA01G29940, ONIVA01G29970, ONIVA01G29980, ONIVA01G29990, ONIVA01G30000, ONIVA01G30010, ONIVA01G30020,
ONIVA01G30030, ONIVA01G30050, ONIVA01G30070, ONIVA01G30130, ONIVA01G30160, ONIVA01G30180, ONIVA01G30210, ONIVA01G30220, ONIVA01G30270, ONIVA01G30280, ONIVA01G30290, ONIVA01G30330, ONIVA01G30360, ONIVA01G30370, ONIVA01G30400, ONIVA01G30410, ONIVA01G30440, ONIVA01G30470, ONIVA01G30510, ONIVA01G30520, ONIVA01G30580, ONIVA01G30740, ONIVA01G30750, ONIVA01G30790, ONIVA01G30820,
ONIVA01G30870, ONIVA01G30880, ONIVA01G30890, ONIVA01G30900, ONIVA01G30930, ONIVA01G30940, ONIVA01G30950, ONIVA01G30960, ONIVA01G30980, ONIVA01G31020, ONIVA01G31060, ONIVA01G31070, ONIVA01G31080, ONIVA01G31150, ONIVA01G31160, ONIVA01G31200, ONIVA01G31230, ONIVA01G31240, ONIVA01G31250, ONIVA01G31270, ONIVA01G31290, ONIVA01G31330, ONIVA01G31340, ONIVA01G31360, ONIVA01G31380,
ONIVA01G31400, ONIVA01G31490, ONIVA01G31500, ONIVA01G31510, ONIVA01G31530, ONIVA01G31600, ONIVA01G31620, ONIVA01G31660, ONIVA01G31690, ONIVA01G31790, ONIVA01G31900, ONIVA01G31910, ONIVA01G31920, ONIVA01G31940, ONIVA01G32020, ONIVA01G32040, ONIVA01G32130, ONIVA01G32140, ONIVA01G32200, ONIVA01G32220, ONIVA01G32240, ONIVA01G32250, ONIVA01G32270, ONIVA01G32290, ONIVA01G32360,
ONIVA01G32390, ONIVA01G32450, ONIVA01G32490, ONIVA01G32520, ONIVA01G32530, ONIVA01G32550, ONIVA01G32580, ONIVA01G32590, ONIVA01G32610, ONIVA01G32660, ONIVA01G32680, ONIVA01G32690, ONIVA01G32750, ONIVA01G32790, ONIVA01G32800, ONIVA01G32840, ONIVA01G32870, ONIVA01G32900, ONIVA01G32910, ONIVA01G32940, ONIVA01G32950, ONIVA01G33020, ONIVA01G33030, ONIVA01G33110, ONIVA01G33140,
ONIVA01G33150, ONIVA01G33180, ONIVA01G33230, ONIVA01G33280, ONIVA01G33330, ONIVA01G33340, ONIVA01G33370, ONIVA01G33380, ONIVA01G33450, ONIVA01G33470, ONIVA01G33480, ONIVA01G33490, ONIVA01G33500, ONIVA01G33510, ONIVA01G33520, ONIVA01G33560, ONIVA01G33610, ONIVA01G33630, ONIVA01G33660, ONIVA01G33670, ONIVA01G33700, ONIVA01G33720, ONIVA01G33730, ONIVA01G33800, ONIVA01G33820,
ONIVA01G33840, ONIVA01G33850, ONIVA01G33890, ONIVA01G33910, ONIVA01G33960, ONIVA01G34000, ONIVA01G34010, ONIVA01G34020, ONIVA01G34030, ONIVA01G34060, ONIVA01G34080, ONIVA01G34090, ONIVA01G34120, ONIVA01G34140, ONIVA01G34160, ONIVA01G34180, ONIVA01G34200, ONIVA01G34210, ONIVA01G34220, ONIVA01G34230, ONIVA01G34240, ONIVA01G34270, ONIVA01G34290, ONIVA01G34300, ONIVA01G34330,
ONIVA01G34360, ONIVA01G34370, ONIVA01G34390, ONIVA01G34420, ONIVA01G34510, ONIVA01G34530, ONIVA01G34550, ONIVA01G34560, ONIVA01G34570, ONIVA01G34590, ONIVA01G34650, ONIVA01G34660, ONIVA01G34690, ONIVA01G34700, ONIVA01G34720, ONIVA01G34770, ONIVA01G34790, ONIVA01G34800, ONIVA01G34820, ONIVA01G34860, ONIVA01G34880, ONIVA01G34940, ONIVA01G34990, ONIVA01G35060, ONIVA01G35080,
ONIVA01G35090, ONIVA01G35100, ONIVA01G35160, ONIVA01G35170, ONIVA01G35250, ONIVA01G35270, ONIVA01G35310, ONIVA01G35330, ONIVA01G35340, ONIVA01G35360, ONIVA01G35370, ONIVA01G35380, ONIVA01G35460, ONIVA01G35480, ONIVA01G35490, ONIVA01G35500, ONIVA01G35520, ONIVA01G35530, ONIVA01G35540, ONIVA01G35560, ONIVA01G35570, ONIVA01G35580, ONIVA01G35590, ONIVA01G35600, ONIVA01G35610,
ONIVA01G35630, ONIVA01G35640, ONIVA01G35660, ONIVA01G35670, ONIVA01G35690, ONIVA01G35720, ONIVA01G35740, ONIVA01G35750, ONIVA01G35780, ONIVA01G35790, ONIVA01G35800, ONIVA01G35840, ONIVA01G35860, ONIVA01G35890, ONIVA01G35910, ONIVA01G35920, ONIVA01G35940, ONIVA01G36000, ONIVA01G36010, ONIVA01G36110, ONIVA01G36160, ONIVA01G36170, ONIVA01G36180, ONIVA01G36200, ONIVA01G36210,
ONIVA01G36220, ONIVA01G36230, ONIVA01G36250, ONIVA01G36310, ONIVA01G36320, ONIVA01G36350, ONIVA01G36370, ONIVA01G36380, ONIVA01G36400, ONIVA01G36420, ONIVA01G36490, ONIVA01G36510, ONIVA01G36520, ONIVA01G36540, ONIVA01G36550, ONIVA01G36560, ONIVA01G36570, ONIVA01G36610, ONIVA01G36630, ONIVA01G36670, ONIVA01G36730, ONIVA01G36740, ONIVA01G36760, ONIVA01G36770, ONIVA01G36790,
ONIVA01G36810, ONIVA01G36840, ONIVA01G36860, ONIVA01G36930, ONIVA01G36940, ONIVA01G36950, ONIVA01G36990, ONIVA01G37000, ONIVA01G37020, ONIVA01G37040, ONIVA01G37090, ONIVA01G37120, ONIVA01G37130, ONIVA01G37140, ONIVA01G37150, ONIVA01G37160, ONIVA01G37180, ONIVA01G37210, ONIVA01G37220, ONIVA01G37230, ONIVA01G37310, ONIVA01G37320, ONIVA01G37350, ONIVA01G37360, ONIVA01G37370,
ONIVA01G37400, ONIVA01G37420, ONIVA01G37460, ONIVA01G37470, ONIVA01G37520, ONIVA01G37530, ONIVA01G37540, ONIVA01G37550, ONIVA01G37560, ONIVA01G37580, ONIVA01G37610, ONIVA01G37620, ONIVA01G37630, ONIVA01G37640, ONIVA01G37670, ONIVA01G37680, ONIVA01G37690, ONIVA01G37740, ONIVA01G37750, ONIVA01G37770, ONIVA01G37810, ONIVA01G37820, ONIVA01G37830, ONIVA01G37850, ONIVA01G37880,
ONIVA01G37910, ONIVA01G37940, ONIVA01G37950, ONIVA01G37960, ONIVA01G38000, ONIVA01G38030, ONIVA01G38060, ONIVA01G38070, ONIVA01G38120, ONIVA01G38140, ONIVA01G38160, ONIVA01G38170, ONIVA01G38230, ONIVA01G38250, ONIVA01G38270, ONIVA01G38370, ONIVA01G38380, ONIVA01G38430, ONIVA01G38460, ONIVA01G38470, ONIVA01G38480, ONIVA01G38490, ONIVA01G38510, ONIVA01G38520, ONIVA01G38550,
ONIVA01G38570, ONIVA01G38600, ONIVA01G38650, ONIVA01G38660, ONIVA01G38670, ONIVA01G38710, ONIVA01G38740, ONIVA01G38750, ONIVA01G38770, ONIVA01G38780, ONIVA01G38830, ONIVA01G38870, ONIVA01G38910, ONIVA01G38940, ONIVA01G38980, ONIVA01G38990, ONIVA01G39000, ONIVA01G39010, ONIVA01G39100, ONIVA01G39130, ONIVA01G39140, ONIVA01G39150, ONIVA01G39240, ONIVA01G39280, ONIVA01G39320,
ONIVA01G39340, ONIVA01G39390, ONIVA01G39400, ONIVA01G39460, ONIVA01G39470, ONIVA01G39500, ONIVA01G39560, ONIVA01G39600, ONIVA01G39630, ONIVA01G39650, ONIVA01G39690, ONIVA01G39720, ONIVA01G39740, ONIVA01G39750, ONIVA01G39760, ONIVA01G39780, ONIVA01G39790, ONIVA01G39800, ONIVA01G39830, ONIVA01G39880, ONIVA01G39900, ONIVA01G39910, ONIVA01G39920, ONIVA01G39940, ONIVA01G39960,
ONIVA01G39970, ONIVA01G39980, ONIVA01G39990, ONIVA01G40000, ONIVA01G40040, ONIVA01G40090, ONIVA01G40100, ONIVA01G40110, ONIVA01G40120, ONIVA01G40130, ONIVA01G40160, ONIVA01G40200, ONIVA01G40270, ONIVA01G40290, ONIVA01G40320, ONIVA01G40380, ONIVA01G40410, ONIVA01G40420, ONIVA01G40470, ONIVA01G40480, ONIVA01G40550, ONIVA01G40570, ONIVA01G40600, ONIVA01G40670, ONIVA01G40680,
ONIVA01G40690, ONIVA01G40720, ONIVA01G40750, ONIVA01G40780, ONIVA01G40790, ONIVA01G40800, ONIVA01G40810, ONIVA01G40850, ONIVA01G40870, ONIVA01G40900, ONIVA01G40920, ONIVA01G40950, ONIVA01G40960, ONIVA01G40980, ONIVA01G40990, ONIVA01G41000, ONIVA01G41060, ONIVA01G41070, ONIVA01G41140, ONIVA01G41150, ONIVA01G41180, ONIVA01G41260, ONIVA01G41270, ONIVA01G41280, ONIVA01G41290,
ONIVA01G41330, ONIVA01G41370, ONIVA01G41390, ONIVA01G41400, ONIVA01G41410, ONIVA01G41430, ONIVA01G41480, ONIVA01G41500, ONIVA01G41520, ONIVA01G41540, ONIVA01G41570, ONIVA01G41590, ONIVA01G41610, ONIVA01G41620, ONIVA01G41630, ONIVA01G41670, ONIVA01G41680, ONIVA01G41700, ONIVA01G41750, ONIVA01G41780, ONIVA01G41800, ONIVA01G41840, ONIVA01G41850, ONIVA01G41860, ONIVA01G41910,
ONIVA01G41920, ONIVA01G41950, ONIVA01G41960, ONIVA01G41970, ONIVA01G42000, ONIVA01G42030, ONIVA01G42050, ONIVA01G42080, ONIVA01G42090, ONIVA01G42110, ONIVA01G42120, ONIVA01G42130, ONIVA01G42140, ONIVA01G42150, ONIVA01G42160, ONIVA01G42200, ONIVA01G42230, ONIVA01G42240, ONIVA01G42290, ONIVA01G42300, ONIVA01G42340, ONIVA01G42350, ONIVA01G42360, ONIVA01G42370, ONIVA01G42420
